# Cell cycle organisation > DNA replication > preinitiation > origin recognition complex > component ORC3

Organism: Durio zibethinus
Source: MapMan bin assignment (PLAZA 5.0)

Genes assigned to this bin (1):
- Duzib106G1003

Identifier: 13.2.1.1.3
Parent bin: Cell cycle organisation > DNA replication > preinitiation > origin recognition complex
